Upstream protein: Fto
Organism: Rattus norvegicus (translated from human by orthology)
Modification: phosphorylation
Evidence: text mining, prediction, high-throughput screens or automatic expansion of pathway diagrams; not curated as such by hand; the effect may be indirect

Proteins and sites reported downstream:
- Gsk3b: Ser9 [REACH; PMID 33330653]
- Stat3: Tyr705 [REACH; PMID 24410832]; Ser727 [REACH, Sparser; PMID 24410832]